EMBL GEMs Chryseobacterium indologenes AA5: Tyrosine metabolism
Organism: Chryseobacterium indologenes AA5
5 reactions and 4 genes.
The model file names no subsystems; reactions are grouped by the subsystem or pathway that their identifiers have in BiGG, VMH, KEGG or MetaCyc, so a group may be only a fragment of its pathway.

reaction | equation | compartment | EC | gene rule | PMID
34HPPOR: 4 Hydroxyphenylpyruvateoxygen oxidoreductase | 3-(4-Hydroxyphenyl)pyruvate + O2 -> CO2 + Homogentisate | cytosol | 1.13.11.27 | WP_062675378.1 | -
HGNTOR: Homogentisateoxygen 1 2 oxidoreductase  decyclizing | O2 + Homogentisate -> H+ + 4 Maleylacetoacetate | cytosol | 1.13.11.5 | WP_079240646.1 | -
MACACI: Maleylacetoacetate isomerase | 4 Maleylacetoacetate -> 4 Fumarylacetoacetate | cytosol | 5.2.1.2 | - | -
FUMAC: Fumarylacetoacetase | H2O + 4 Fumarylacetoacetate -> Acetoacetate + Fumarate + H+ | cytosol | 3.7.1.2 | WP_079240643.1 | -
HHDDI: 2-hydroxyhepta-2,4-diene-1,7-dioate isomerase | 2-Hydroxyhepta-2-4-dienedioate <-> 2-Oxohept-3-ene-1,7-dioate | cytosol | - | WP_047434766.1 | -

Genes: WP_062675378.1, WP_079240643.1, WP_079240646.1, WP_047434766.1